Organism: Cryobacterium tepidiphilum. Proteins placed by automatic annotation (unreviewed entries).

Sub-pathway: L-alanine and anthranilate from L-kynurenine
Step 1 of 1: kynureninase (EC 3.7.1.3). Genes: EEJ31_00675 (A0A3M8LS60)
  L-kynurenine + H2O = anthranilate + L-alanine + H(+) [RHEA:16813]
  3-hydroxy-L-kynurenine + H2O = 3-hydroxyanthranilate + L-alanine + H(+) [RHEA:25143]

Pathway: L-kynurenine degradation (amino-acid degradation) in Cryobacterium tepidiphilum.
